Organism: Pyronema omphalodes CBS 100304. Proteins placed by automatic annotation (unreviewed entries).

Sub-pathway: phosphatidylglycerol from CDP-diacylglycerol
Step 1 of 2: CDP-diacylglycerol--glycerol-3-phosphate 1-phosphatidyltransferase (EC 2.7.8.5). Genes: PCON_13749 (U4LLU0)
  a CDP-1,2-diacyl-sn-glycerol + sn-glycerol 3-phosphate = a 1,2-diacyl-sn-glycero-3-phospho-(1'-sn-glycero-3'-phosphate) + CMP + H(+) [RHEA:12593]

Pathway: phosphatidylglycerol biosynthesis (phospholipid metabolism) in Pyronema omphalodes CBS 100304.
